Lipid metabolism > fatty acid biosynthesis > mitochondrial fatty acid synthase (mtFAS) system > acyl carrier protein (mtACP)
Anthoceros agrestis, MapMan bin assignment (PLAZA 5.0)

Identifier: 5.1.5.1
Parent bin: Lipid metabolism > fatty acid biosynthesis > mitochondrial fatty acid synthase (mtFAS) system

Genes assigned to this bin (2):
- AagrBONN_evm.TU.Sc2ySwM_344.4008
- AagrBONN_evm.TU.Sc2ySwM_228.2020
